Purine synthesis in Rhodococcus rhodochrous ATCC 21198
Subsystem of AGORA2 Rhodococcus rhodochrous ATCC 21198, a genome-scale metabolic model of Rhodococcus rhodochrous ATCC 21198, version 2.01. It holds 12 reactions and 14 genes.

- N6-(1,2-Dicarboxyethyl)-AMP <-> AMP + Fumarate in the cytosol. adenylsuccinate lyase (EC 4.3.2.2), encoded by g.214743.CDS.4030 or g.214743.CDS.4030.
- (S)-2-[5-Amino-1-(5-phospho-D-ribosyl)imidazole-4-carboxamido]succinate <-> 5-Amino-1-(5-Phospho-D-ribosyl)imidazole-4-carboxamide + Fumarate in the cytosol. adenylosuccinate lyase (EC 4.3.2.2), encoded by g.214743.CDS.4030 or g.214743.CDS.4030.
- 10-Formyltetrahydrofolate + 5-Amino-1-(5-Phospho-D-ribosyl)imidazole-4-carboxamide <-> 5-Formamido-1-(5-phospho-D-ribosyl)imidazole-4-carboxamide + 5,6,7,8-Tetrahydrofolate in the cytosol. Phosphoribosylaminoimidazolecarboxamide Formyltransferase (EC 2.1.2.3), encoded by g.214743.CDS.1355 and g.214743.CDS.1355.
- H2O + IMP <-> 5-Formamido-1-(5-phospho-D-ribosyl)imidazole-4-carboxamide in the cytosol. IMP Cyclohydrolase (EC 2.1.2.3, 3.5.4.10), encoded by g.214743.CDS.1355 and g.214743.CDS.1355.
- L-glutamine + H2O + 5-Phospho-alpha-D-ribose 1-diphosphate -> L-glutamate + Diphosphate + 5-Phospho-beta-D-ribosylamine in the cytosol. Glutamine Phosphoribosyldiphosphate Amidotransferase (EC 2.4.2.14), encoded by g.214743.CDS.4271 or g.214743.CDS.3470.
- ATP + Glycine + 5-Phospho-beta-D-ribosylamine -> ADP + N1-(5-Phospho-D-ribosyl)glycinamide + H+ + phosphate in the cytosol. phosphoribosylglycinamide synthetase (EC 6.3.4.13), encoded by g.214743.CDS.4207.
- 10-Formyltetrahydrofolate + N1-(5-Phospho-D-ribosyl)glycinamide -> N2-Formyl-N1-(5-phospho-D-ribosyl)glycinamide + H+ + 5,6,7,8-Tetrahydrofolate in the cytosol. phosphoribosylglycinamide formyltransferase, irreversible (EC 2.1.2.2), encoded by g.214743.CDS.1009 or g.214743.CDS.1009.
- ATP + N2-Formyl-N1-(5-phospho-D-ribosyl)glycinamide + L-glutamine + H2O -> ADP + 2-(Formamido)-N1-(5-phospho-D-ribosyl)acetamidine + L-glutamate + H+ + phosphate in the cytosol. Phosphoribosylformylglycinamidine Synthase (EC 6.3.5.3), encoded by g.214743.CDS.4598 and g.214743.CDS.4552 and g.214743.CDS.4856.
- ATP + 2-(Formamido)-N1-(5-phospho-D-ribosyl)acetamidine -> ADP + 5-amino-1-(5-phospho-D-ribosyl)imidazole + 2 H+ + phosphate in the cytosol. phosphoribosylaminoimidazole synthase (EC 6.3.3.1), encoded by g.214743.CDS.4379 or g.214743.CDS.4379.
- 5-amino-1-(5-phospho-D-ribosyl)imidazole + ATP + Bicarbonate -> 5-amino-1-(5-phospho-D-ribosyl)imidazole-4-carboxylate + ADP + H+ + phosphate in the cytosol. Phosphoribosylaminoimidazole carboxylase (EC 4.1.1.21), encoded by g.214743.CDS.4055 and g.214743.CDS.4226.
- 5-amino-1-(5-phospho-D-ribosyl)imidazole-4-carboxylate + L-aspartate + ATP -> (S)-2-[5-Amino-1-(5-phospho-D-ribosyl)imidazole-4-carboxamido]succinate + ADP + H+ + phosphate in the cytosol. phosphoribosylaminoimidazolesuccinocarboxamide synthase (EC 6.3.2.6), encoded by g.214743.CDS.4178 or g.214743.CDS.4379.
- ATP + Formate + N1-(5-Phospho-D-ribosyl)glycinamide -> ADP + N2-Formyl-N1-(5-phospho-D-ribosyl)glycinamide + H+ + phosphate in the cytosol. GAR transformylase-T (EC 2.1.2.-), encoded by g.214743.CDS.5694.